# Folate transport and metabolism - Infirmifilum uzonense
KEGG pathway thf04981
Organism: Infirmifilum uzonense (Prokaryotes > Archaea > Thermoproteota > Infirmifilum)
The steps and any description are KEGG's general ones. This genome's genes are matched to them by orthology.
Class: Organismal Systems > Digestive system

[Genes]
- MA03_00975: hypothetical protein [K01934; EC 6.3.3.2]
- MA03_04725: 5-formyltetrahydrofolate cyclo-ligase [K01934; EC 6.3.3.2]
